Pathway: Benzoate degradation - Bacillus aerophilus
KEGG pathway baer00362
Organism: Bacillus aerophilus (Prokaryotes > Bacteria > Bacilli > Bacillus)
Derived from the reference map by orthology, which does not show that the pathway is active here.
Class: Metabolism > Xenobiotics biodegradation and metabolism

Reactions
Catechol => 2-Hydroxymuconate semialdehyde. Catechol + Oxygen <=> 2-Hydroxymuconate semialdehyde (R00816, EC 1.13.11.2). Catalysed by catechol 2,3-dioxygenase: BAE_06485.
2-Hydroxymuconate <=> gamma-Oxalocrotonate (R03966, EC 5.3.2.6). Catalysed by 4-oxalocrotonate tautomerase: BAE_05830.
3-Oxoadipyl-CoA => Succinyl-CoA + Acetyl-CoA. Succinyl-CoA + Acetyl-CoA <=> CoA + 3-Oxoadipyl-CoA (R00829, EC 2.3.1.16). Catalysed by acetyl-CoA acyltransferase: BAE_03295.
2-Carboxy-2,5-dihydro-5-oxofuran-2-acetate <=> 2-Oxo-2,3-dihydrofuran-5-acetate. 2-Carboxy-2,5-dihydro-5-oxofuran-2-acetate <=> 2-Oxo-2,3-dihydrofuran-5-acetate + CO2 (R03470, EC 4.1.1.44). Catalysed by 4-carboxymuconolactone decarboxylase: BAE_10655.
3-Hydroxypimeloyl-CoA => 3-Oxopimeloyl-CoA. 3-Hydroxypimeloyl-CoA + NAD+ <=> 3-Oxopimeloyl-CoA + NADH + H+ (R05305, EC 1.1.1.35). Catalysed by 3-hydroxyacyl-CoA dehydrogenase: BAE_03300.
3-Oxopimeloyl-CoA => Glutaryl-CoA. 3-Oxopimeloyl-CoA + CoA <=> Glutaryl-CoA + Acetyl-CoA (R05586, EC 2.3.1.16). Catalysed by acetyl-CoA acyltransferase: BAE_03295.
Crotonoyl-CoA => (S)-3-Hydroxybutanoyl-CoA. (S)-3-Hydroxybutanoyl-CoA <=> Crotonoyl-CoA + H2O (R03026, EC 4.2.1.17). Catalysed by enoyl-CoA hydratase: BAE_01040.
(S)-3-Hydroxybutanoyl-CoA => Acetoacetyl-CoA. (S)-3-Hydroxybutanoyl-CoA + NADP+ <=> Acetoacetyl-CoA + NADPH + H+ (R01976, EC 1.1.1.157). Catalysed by 3-hydroxybutyryl-CoA dehydrogenase: BAE_05730.
Acetoacetyl-CoA => Acetyl-CoA. 2 Acetyl-CoA <=> CoA + Acetoacetyl-CoA (R00238, EC 2.3.1.16, 2.3.1.9). Catalysed by acetyl-CoA C-acetyltransferase: BAE_00370, BAE_05735; acetyl-CoA acyltransferase: BAE_03295.
3-Sulfocatechol => 2-Hydroxymuconate. 3-Sulfocatechol + Oxygen + H2O <=> 2-Hydroxymuconate + Sulfite (R07795, EC 1.13.11.2). Catalysed by catechol 2,3-dioxygenase: BAE_06485.
